Organism: Xaviernesmea oryzae. Proteins placed by automatic annotation (unreviewed entries).

Sub-pathway: sirohydrochlorin from precorrin-2
Step 1 of 1: precorrin-2 dehydrogenase (EC 1.3.1.76). Genes: BJF93_15020 (A0A1Q9AXV4), BJF93_00195 (A0A1Q9B0C6)
  precorrin-2 + NAD(+) = sirohydrochlorin + NADH + 2 H(+) [RHEA:15613]

Not placed at a step:
Other members. Genes: BJF93_00740 (A0A1Q9B0L8)

Pathway: siroheme biosynthesis (porphyrin-containing compound metabolism) in Xaviernesmea oryzae.
